Organism: Amborella trichopoda
Source: MapMan bin assignment (PLAZA 5.0)

Genes assigned to this bin (2):
- ATR0026G044
- ATR0598G122

MapMan bin: Amino acid metabolism > degradation > gamma-aminobutyrate (GABA) > gamma-hydroxybutyrate formation > bifunctional gamma-hydroxybutyrate dehydrogenase and glyoxylate reductase
Identifier: 4.2.2.3.1
Parent bin: Amino acid metabolism > degradation > gamma-aminobutyrate (GABA) > gamma-hydroxybutyrate formation
